A KEGG organism pathway
Organism: Streptomyces harbinensis (Prokaryotes > Bacteria > Actinomycetota > Streptomyces)
Derived from the reference map by orthology, which does not show that the pathway is active here.
Only part of this genome's gene assignments is listed here.

## Reaction sequence 1
Step 1: alpha-D-Glucose => alpha-D-Glucose 6-phosphate. ATP + alpha-D-Glucose <=> ADP + alpha-D-Glucose 6-phosphate (R01786, EC 2.7.1.2). Catalysed by glucokinase: HUT13_00145, HUT13_06095, HUT13_16335, HUT13_23705.
Step 2: alpha-D-Glucose 6-phosphate <=> D-Fructose 6-phosphate (R13199, EC 5.3.1.9). Catalysed by glucose-6-phosphate isomerase: pgi (HUT13_05075).
Step 3: D-Fructose 6-phosphate => D-Fructose 1,6-bisphosphate. ATP + D-Fructose 6-phosphate <=> ADP + D-Fructose 1,6-bisphosphate (R00756, EC 2.7.1.11). Catalysed by ATP-dependent phosphofructokinase / diphosphate-dependent phosphofructokinase: HUT13_20990.
Step 4: D-Fructose 1,6-bisphosphate <=> Glycerone phosphate + D-Glyceraldehyde 3-phosphate (R01068, EC 4.1.2.13). Catalysed by fructose-bisphosphate aldolase, class II: fbaA (HUT13_15005).
Step 5: Glycerone phosphate <=> D-Glyceraldehyde 3-phosphate. D-Glyceraldehyde 3-phosphate <=> Glycerone phosphate (R01015, EC 5.3.1.1). Catalysed by triosephosphate isomerase (TIM): HUT13_05090, HUT13_20060.
Step 6: D-Glyceraldehyde 3-phosphate <=> 3-Phospho-D-glyceroyl phosphate. D-Glyceraldehyde 3-phosphate + Orthophosphate + NAD+ <=> 3-Phospho-D-glyceroyl phosphate + NADH + H+ (R01061, EC 1.2.1.12). Catalysed by glyceraldehyde 3-phosphate dehydrogenase (phosphorylating): gap (HUT13_05100).
Step 7: 3-Phospho-D-glyceroyl phosphate <=> 3-Phospho-D-glycerate. ATP + 3-Phospho-D-glycerate <=> ADP + 3-Phospho-D-glyceroyl phosphate (R01512, EC 2.7.2.3). Catalysed by phosphoglycerate kinase: HUT13_05095.
Step 8: 3-Phospho-D-glycerate <=> 2-Phospho-D-glycerate. 2-Phospho-D-glycerate <=> 3-Phospho-D-glycerate (R01518, EC 5.4.2.11). Catalysed by 2,3-bisphosphoglycerate-dependent phosphoglycerate mutase: HUT13_16125.
Step 9: 2-Phospho-D-glycerate <=> Phosphoenolpyruvate. 2-Phospho-D-glycerate <=> Phosphoenolpyruvate + H2O (R00658, EC 4.2.1.11). Catalysed by enolase 1/2/3: eno (HUT13_11850), eno (HUT13_26165).
Step 10: Phosphoenolpyruvate => Pyruvate. ATP + Pyruvate <=> ADP + Phosphoenolpyruvate (R00200, EC 2.7.1.40). Catalysed by pyruvate kinase: pyk (HUT13_05335), pyk (HUT13_20975).

## Reaction sequence 2
Step 1: Oxaloacetate => Phosphoenolpyruvate. GTP + Oxaloacetate <=> GDP + Phosphoenolpyruvate + CO2 (R00431, EC 4.1.1.32). Catalysed by phosphoenolpyruvate carboxykinase (GTP): HUT13_17950. Alternatively: ITP + Oxaloacetate <=> IDP + Phosphoenolpyruvate + CO2 (R00726, EC 4.1.1.32). Catalysed by phosphoenolpyruvate carboxykinase (GTP): HUT13_17950.
Step 2: Phosphoenolpyruvate <=> 2-Phospho-D-glycerate. Reaction R00658 (eno), as in step 9 of reaction sequence 1.
Step 3: 2-Phospho-D-glycerate <=> 3-Phospho-D-glycerate. Reaction R01518 (HUT13_16125), as in step 8 of reaction sequence 1.
Step 4: 3-Phospho-D-glycerate <=> 3-Phospho-D-glyceroyl phosphate. Reaction R01512 (HUT13_05095), as in step 7 of reaction sequence 1.
Step 5: 3-Phospho-D-glyceroyl phosphate <=> D-Glyceraldehyde 3-phosphate. Reaction R01061 (gap), as in step 6 of reaction sequence 1.
Step 6: D-Glyceraldehyde 3-phosphate <=> Glycerone phosphate. Reaction R01015 (HUT13_05090, HUT13_20060), as in step 5 of reaction sequence 1.
Step 7: Glycerone phosphate + D-Glyceraldehyde 3-phosphate <=> D-Fructose 1,6-bisphosphate. Reaction R01068 (fbaA), as in step 4 of reaction sequence 1.
Step 8: D-Fructose 1,6-bisphosphate => D-Fructose 6-phosphate. D-Fructose 1,6-bisphosphate + H2O <=> D-Fructose 6-phosphate + Orthophosphate (R00762, EC 3.1.3.11). Catalysed by fructose-1,6-bisphosphatase II: glpX (HUT13_18160).

## Further reactions
  Pyruvate <=> Acetyl-CoA. 2 Reduced ferredoxin + Acetyl-CoA + CO2 + 2 H+ <=> 2 Oxidized ferredoxin + Pyruvate + CoA (R01196, EC 1.2.7.11). Catalysed by 2-oxoglutarate/2-oxoacid ferredoxin oxidoreductase subunit alpha: HUT13_09775; 2-oxoglutarate/2-oxoacid ferredoxin oxidoreductase subunit beta: HUT13_09780.
  Pyruvate + Thiamin diphosphate => 2-(alpha-Hydroxyethyl)thiamine diphosphate. Pyruvate + Thiamin diphosphate <=> 2-(alpha-Hydroxyethyl)thiamine diphosphate + CO2 (R00014, EC 1.2.4.1). Catalysed by pyruvate dehydrogenase E1 component: aceE (HUT13_06300), aceE (HUT13_07165).
  2-(alpha-Hydroxyethyl)thiamine diphosphate + Enzyme N6-(lipoyl)lysine <=> [Dihydrolipoyllysine-residue acetyltransferase] S-acetyldihydrolipoyllysine + Thiamin diphosphate (R03270, EC 1.2.4.1). Catalysed by pyruvate dehydrogenase E1 component: aceE.
  Enzyme N6-(dihydrolipoyl)lysine <=> Enzyme N6-(lipoyl)lysine. Enzyme N6-(dihydrolipoyl)lysine + NAD+ <=> Enzyme N6-(lipoyl)lysine + NADH + H+ (R07618, EC 1.8.1.4). Catalysed by dihydrolipoyl dehydrogenase: lpdA (HUT13_06285), lpdA (HUT13_12285).
  alpha-D-Glucose <=> beta-D-Glucose (R01602, EC 5.1.3.3). Catalysed by aldose 1-epimerase: HUT13_07445, HUT13_14995.
  beta-D-Glucose => beta-D-Glucose 6-phosphate. ATP + beta-D-Glucose <=> ADP + beta-D-Glucose 6-phosphate (R01600, EC 2.7.1.2). Catalysed by glucokinase: HUT13_00145, HUT13_06095, HUT13_16335, HUT13_23705.
  alpha-D-Glucose 6-phosphate <=> beta-D-Glucose 6-phosphate (R02739, EC 5.3.1.9). Catalysed by glucose-6-phosphate isomerase: pgi.
  alpha-D-Glucose 6-phosphate <=> beta-D-Fructose 6-phosphate (R02740, EC 5.3.1.9). Catalysed by glucose-6-phosphate isomerase: pgi.
  D-Fructose 6-phosphate <=> D-Fructose 1,6-bisphosphate. Diphosphate + D-Fructose 6-phosphate <=> Orthophosphate + D-Fructose 1,6-bisphosphate (R00764, EC 2.7.1.90). Catalysed by ATP-dependent phosphofructokinase / diphosphate-dependent phosphofructokinase: HUT13_20990.
  Pyruvate <=> Phosphoenolpyruvate. ATP + Pyruvate + Orthophosphate <=> AMP + Phosphoenolpyruvate + Diphosphate (R00206, EC 2.7.9.1). Catalysed by pyruvate, orthophosphate dikinase: HUT13_06920, HUT13_07925.
  Acetate => Acetyl-CoA. ATP + Acetate + CoA <=> AMP + Diphosphate + Acetyl-CoA (R00235, EC 6.2.1.1). Catalysed by acetyl-CoA synthetase: acs (HUT13_12760).
  Acetaldehyde <=> Acetate. Acetaldehyde + NAD+ + H2O <=> Acetate + NADH + H+ (R00710, EC 1.2.1.3). Catalysed by aldehyde dehydrogenase (NAD+): HUT13_17735.
  Ethanol <=> Acetaldehyde. Ethanol + NAD+ <=> Acetaldehyde + NADH + H+ (R00754, EC 1.1.1.1). Catalysed by alcohol dehydrogenase, propanol-preferring: HUT13_05215, HUT13_21595.
  Salicin 6-phosphate => beta-D-Glucose 6-phosphate. Salicin 6-phosphate + H2O <=> Salicyl alcohol + beta-D-Glucose 6-phosphate (R05134, EC 3.2.1.86). Catalysed by 6-phospho-beta-glucosidase: HUT13_08135.
  Arbutin 6-phosphate => beta-D-Glucose 6-phosphate. Arbutin 6-phosphate + H2O <=> Hydroquinone + beta-D-Glucose 6-phosphate (R05133, EC 3.2.1.86). Catalysed by 6-phospho-beta-glucosidase: HUT13_08135.

The pathway described above: Glycolysis / Gluconeogenesis - Streptomyces harbinensis
KEGG pathway shar00010
Class: Metabolism > Carbohydrate metabolism

## Modules complete in this genome
  Glycolysis, core module involving three-carbon compounds (M00002)
  Gluconeogenesis, oxaloacetate => fructose-6P (M00003)
  Glycolysis (Embden-Meyerhof pathway), glucose => pyruvate (M00001)
